Organism: Paenirhodobacter huangdaonensis. Proteins placed by automatic annotation (unreviewed entries).

Sub-pathway: glutaryl-CoA from L-lysine
Step 6 of 6: dihydrolipoyllysine-residue succinyltransferase (EC 2.3.1.61). Genes: odhB (EOW66_06210, A0A3S3M084)
  N(6)-[(R)-dihydrolipoyl]-L-lysyl-[protein] + succinyl-CoA = N(6)-[(R)-S(8)-succinyldihydrolipoyl]-L-lysyl-[protein] + CoA [RHEA:15213]

Pathway: L-lysine degradation via saccharopine pathway (amino-acid degradation) in Paenirhodobacter huangdaonensis.
